Amino acid metabolism > biosynthesis > glutamate family > glutamate-derived amino acids > ornithine > N2-acetylornithine:glutamate acetyltransferase
Oryza sativa Kitaake, MapMan bin assignment (PLAZA 5.0)

Identifier: 4.1.1.1.1.5
Parent bin: Amino acid metabolism > biosynthesis > glutamate family > glutamate-derived amino acids > ornithine

Genes assigned to this bin (1):
- OsKitaake03g131200
